Pathway: Streptomycin biosynthesis - Geomonas diazotrophica
KEGG pathway gnt00521
Organism: Geomonas diazotrophica (Prokaryotes > Bacteria > Thermodesulfobacteriota > Geomonas)
Projected from a reference pathway through KEGG orthologs, so not all of it need apply to this organism.
Class: Metabolism > Biosynthesis of other secondary metabolites

Streptomycin is an aminocyclitol-aminoglycoside antibiotic produced by Streptomyces griseus. Streptomycin consists of aminocyclitol (streptidine), 6-deoxyhexose (streptose), and N-methyl-L-glucosamine moieties, which are formed by independent biosynthetic pathways. All of the moieties are derived from D-glucose. The streptidine moiety is synthesized via myo-inositol, which is then oxidized at C-1 and transaminated to give scyllo-inosamine. After phosphorylation, the compound is transamidinated by arginine. The same procedure is repeated at the C-3 position. The streptose moiety is made from D-glucose via a dTDP-glucose pathway. The exact biosynthetic route for the N-methyl-L-glucosamine moiety is unknown, though the biosynthetic gene cluster have been proposed.

dTDP-L-Rha biosynthesis, Glc-1P => dTDP-L-Rha (module M00793, complete in this genome):
(1) D-Glucose 1-phosphate => dTDP-glucose. dTTP + D-Glucose 1-phosphate <=> Diphosphate + dTDP-glucose (R02328, EC 2.7.7.24). Catalysed by glucose-1-phosphate thymidylyltransferase: rfbA (KP003_07955).
(2) dTDP-glucose => dTDP-4-oxo-6-deoxy-D-glucose. dTDP-glucose <=> dTDP-4-oxo-6-deoxy-D-glucose + H2O (R06513, EC 4.2.1.46). Catalysed by dTDP-glucose 4,6-dehydratase: rfbB (KP003_03620).
(3) dTDP-4-oxo-6-deoxy-D-glucose <=> dTDP-4-dehydro-beta-L-rhamnose (R06514, EC 5.1.3.13). Catalysed by dTDP-4-dehydrorhamnose 3,5-epimerase: KP003_07960.
(4) dTDP-4-dehydro-beta-L-rhamnose => dTDP-L-rhamnose. dTDP-L-rhamnose + NADP+ <=> dTDP-4-dehydro-beta-L-rhamnose + NADPH + H+ (R02777, EC 1.1.1.133). Catalysed by dTDP-4-dehydrorhamnose reductase: rfbD (KP003_03625).

Further reactions:
  1D-myo-Inositol 3-phosphate => myo-Inositol. 1D-myo-Inositol 3-phosphate + H2O <=> myo-Inositol + Orthophosphate (R01187, EC 3.1.3.25). Catalysed by myo-inositol-1(or 4)-monophosphatase: KP003_12100.
  D-Glucose => D-Glucose 6-phosphate. ATP + D-Glucose <=> ADP + D-Glucose 6-phosphate (R00299, EC 2.7.1.2). Catalysed by glucokinase: glk (KP003_08455); glucokinase: KP003_12965.

Modules complete in this genome:
  dTDP-L-Rha biosynthesis, Glc-1P => dTDP-L-Rha (M00793)
